Pathway: Phenylalanine, tyrosine and tryptophan biosynthesis - Arachidicoccus ginsenosidivorans
KEGG pathway agi00400
Organism: Arachidicoccus ginsenosidivorans (Prokaryotes > Bacteria > Bacteroidota > Arachidicoccus)
Derived from the reference map by orthology, which does not show that the pathway is active here.
Class: Metabolism > Amino acid metabolism

## Tryptophan biosynthesis, chorismate => tryptophan (module M00023, partly present)
Step 1: Chorismate => Anthranilate. Chorismate + Ammonia <=> Anthranilate + Pyruvate + H2O (R00985, EC 4.1.3.27). Catalysed by anthranilate synthase component I: FSB73_16295; anthranilate synthase component II: FSB73_16290. Alternatively: Chorismate + L-Glutamine <=> Anthranilate + Pyruvate + L-Glutamate (R00986, EC 4.1.3.27). Catalysed by anthranilate synthase component I: FSB73_16295; anthranilate synthase component II: FSB73_16290.
Step 2: Anthranilate <=> N-(5-Phospho-D-ribosyl)anthranilate. N-(5-Phospho-D-ribosyl)anthranilate + Diphosphate <=> Anthranilate + 5-Phospho-alpha-D-ribose 1-diphosphate (R01073, EC 2.4.2.18). Catalysed by anthranilate phosphoribosyltransferase: trpD (FSB73_16285).
Step 3: N-(5-Phospho-D-ribosyl)anthranilate <=> 1-(2-Carboxyphenylamino)-1-deoxy-D-ribulose 5-phosphate (R03509, EC 5.3.1.24). Catalysed by phosphoribosylanthranilate isomerase: FSB73_16275.
Step 4: 1-(2-Carboxyphenylamino)-1-deoxy-D-ribulose 5-phosphate <=> Indoleglycerol phosphate. 1-(2-Carboxyphenylamino)-1-deoxy-D-ribulose 5-phosphate <=> Indoleglycerol phosphate + CO2 + H2O (R03508, EC 4.1.1.48). Catalysed by indole-3-glycerol phosphate synthase: trpC (FSB73_16280).
Step 5: Indoleglycerol phosphate <=> L-Tryptophan. L-Serine + Indoleglycerol phosphate <=> L-Tryptophan + D-Glyceraldehyde 3-phosphate + H2O (R02722, EC 4.2.1.20). Catalysed by tryptophan synthase alpha chain: FSB73_16255.

## Phenylalanine biosynthesis, chorismate => phenylpyruvate => phenylalanine (module M00024, partly present)
Step 1: Chorismate <=> Prephenate (R01715, EC 5.4.99.5). Catalysed by chorismate mutase: FSB73_15365.
Step 2: Prephenate => Phenylpyruvate. Prephenate <=> Phenylpyruvate + H2O + CO2 (R01373, EC 4.2.1.51). Catalysed by prephenate dehydratase: FSB73_15345.
Step 3: Phenylpyruvate <=> L-Phenylalanine. L-Phenylalanine + 2-Oxoglutarate <=> Phenylpyruvate + L-Glutamate (R00694, EC 2.6.1.1, 2.6.1.9). Catalysed by aspartate aminotransferase: FSB73_08315; histidinol-phosphate aminotransferase: hisC (FSB73_16915).

## Further reactions
- 2-Dehydro-3-deoxy-D-arabino-heptonate 7-phosphate => 3-Dehydroquinate. 2-Dehydro-3-deoxy-D-arabino-heptonate 7-phosphate <=> 3-Dehydroquinate + Orthophosphate (R03083, EC 4.2.3.4). Catalysed by 3-dehydroquinate synthase: aroB (FSB73_15370).
- 3-Dehydroquinate <=> 3-Dehydroshikimate. 3-Dehydroquinate <=> 3-Dehydroshikimate + H2O (R03084, EC 4.2.1.10). Catalysed by 3-dehydroquinate dehydratase II: FSB73_03965.
- Shikimate => Shikimate 3-phosphate. ATP + Shikimate <=> ADP + Shikimate 3-phosphate (R02412, EC 2.7.1.71). Catalysed by shikimate kinase: FSB73_10205.
- Shikimate 3-phosphate <=> 5-O-(1-Carboxyvinyl)-3-phosphoshikimate. Phosphoenolpyruvate + Shikimate 3-phosphate <=> Orthophosphate + 5-O-(1-Carboxyvinyl)-3-phosphoshikimate (R03460, EC 2.5.1.19). Catalysed by 3-phosphoshikimate 1-carboxyvinyltransferase: aroA (FSB73_15375).
- 3-(4-Hydroxyphenyl)pyruvate <=> L-Tyrosine. L-Tyrosine + 2-Oxoglutarate <=> 3-(4-Hydroxyphenyl)pyruvate + L-Glutamate (R00734, EC 2.6.1.1, 2.6.1.9). Catalysed by aspartate aminotransferase: FSB73_08315; histidinol-phosphate aminotransferase: hisC.
- L-Arogenate => L-Phenylalanine. L-Arogenate <=> L-Phenylalanine + H2O + CO2 (R00691, EC 4.2.1.51). Catalysed by prephenate dehydratase: FSB73_15345.
- Indoleglycerol phosphate <=> Indole. Indoleglycerol phosphate <=> Indole + D-Glyceraldehyde 3-phosphate (R02340, EC 4.2.1.20). Catalysed by tryptophan synthase alpha chain: FSB73_16255.
- Indole => L-Tryptophan. L-Serine + Indole <=> L-Tryptophan + H2O (R00674, EC 4.2.1.20). Catalysed by tryptophan synthase alpha chain: FSB73_16255.
- L-Phenylalanine => L-Tyrosine. Tetrahydrobiopterin + L-Phenylalanine + Oxygen <=> Dihydrobiopterin + L-Tyrosine + H2O (R01795, EC 1.14.16.1). Catalysed by phenylalanine-4-hydroxylase: FSB73_11340.
